Organism: Tripterygium wilfordii
Source: MapMan bin assignment (PLAZA 5.0)

Genes assigned to this bin (32):
TWI09G0252, TWI14G0067, TWI14G0269, TWI14G0723, TWI15G0022, TWI15G0116, TWI18G1465, TWI23G1013, TWI31G0585, TWI31G0961, TWI32G0170, TWI32G0498, TWI34G0181, TWI34G0380, TWI36G0522, TWI38G0428, TWI38G0540, TWI39G0866, TWI53G0680, TWI53G1982, TWI56G0085, TWI59G0060, TWI59G0670, TWI59G1274, TWI59G1370,
TWI60G0313, TWI63G0434, TWI63G1446, TWI74G0435, TWI75G0388, TWI77G0980, TWI79G1013

MapMan bin: RNA biosynthesis > transcriptional regulation > B3  transcription factor superfamily > transcription factor (ARF)
Identifier: 15.5.5.1
Parent bin: RNA biosynthesis > transcriptional regulation > B3  transcription factor superfamily
